Glyoxylate cycle in Thiomonas bhubaneswarensis

Class: Carbohydrate metabolism. Proteins placed by automatic annotation (unreviewed entries).

Sub-pathway: (S)-malate from isocitrate
Step 2 of 2: malate synthase (EC 2.3.3.9). Genes: Ga0061069_10388 (A0A0K6HWY8)
  glyoxylate + acetyl-CoA + H2O = (S)-malate + CoA + H(+) [RHEA:18181]
